Organism: Brassica oleracea
Source: MapMan bin assignment (PLAZA 5.0)

Genes assigned to this bin (2):
- BolC5t29277H
- BolC8t47069H

MapMan bin: Protein translocation > chloroplast > inner envelope TIC translocation system > translocation channel (Tic110)
Identifier: 23.1.3.2
Parent bin: Protein translocation > chloroplast > inner envelope TIC translocation system
